Alanine and Aspartate Metabolism in Methylobacterium nodulans ORS 2060
Subsystem of EMBL GEMs Methylobacterium nodulans ORS 2060, a genome-scale metabolic model of Methylobacterium nodulans ORS 2060. It holds 9 reactions and 16 genes.
The model file names no subsystems; reactions are grouped by the subsystem or pathway that their identifiers have in BiGG, VMH, KEGG or MetaCyc, so a group may be only a fragment of its pathway.

1. Alanine racemase (ALAR), EC 5.1.1.1
   L-Alanine ⇌ D-Alanine  (cytosol)
   Genes: WP_015931135.1

2. D-Amino acid dehydrogenase (DAAD), EC 1.4.99.1
   D-Alanine + Flavin adenine dinucleotide oxidized + H2O → Flavin adenine dinucleotide reduced + Ammonium + Pyruvate  (cytosol)
   Genes: WP_015927799.1

3. L-alanine transaminase (ALATA_L), EC 2.6.1.2
   2-Oxoglutarate + L-Alanine ⇌ L-Glutamate + Pyruvate  (cytosol)
   Genes: WP_015928360.1 or WP_015932449.1

4. Aspartate transaminase (ASPTA), EC 2.6.1.1
   2-Oxoglutarate + L-Aspartate ⇌ L-Glutamate + Oxaloacetate  (cytosol)
   Genes: WP_012631286.1 or WP_015928637.1 or WP_015930676.1 or WP_015932463.1 or WP_015934127.1

5. L-asparaginase (ASNNpp), EC 3.5.1.38
   L-Asparagine + H2O → L-Aspartate + Ammonium  (periplasm)
   Genes: WP_015927059.1

6. L-asparaginase (ASNN), EC 3.5.1.38
   L-Asparagine + H2O → L-Aspartate + Ammonium  (cytosol)
   Genes: WP_015927059.1

7. Asparagine synthase (glutamine-hydrolysing) (ASNS1), EC 6.3.5.4
   L-Aspartate + ATP + L-Glutamine + H2O → AMP + L-Asparagine + L-Glutamate + H+ + Diphosphate  (cytosol)
   Genes: WP_012631017.1 or WP_015926901.1 or WP_015933298.1

8. L-aspartate oxidase (ASPO1), EC 1.4.3.2
   L-Aspartate + H2O + O2 → Hydrogen peroxide + Ammonium + Oxaloacetate  (cytosol)
   Genes: WP_015926928.1 or WP_015929360.1

9. L-aspartase (ASPT), EC 4.3.1.1
   L-Aspartate → Fumarate + Ammonium  (cytosol)
   Genes: WP_015928744.1

Genes: WP_015931135.1, WP_015928360.1, WP_015932449.1, WP_015927059.1, WP_012631017.1, WP_015926901.1, WP_015933298.1, WP_015926928.1, WP_015929360.1, WP_015928744.1, WP_012631286.1, WP_015928637.1, WP_015930676.1, WP_015932463.1, WP_015934127.1, WP_015927799.1